A KEGG organism pathway
Organism: Corynebacterium ramonii FRC0011 (Prokaryotes > Bacteria > Actinomycetota > Corynebacterium)
The steps and any description are KEGG's general ones. This genome's genes are matched to them by orthology.

[Reaction sequence 1]
Step 1: Cob(II)yrinate a,c diamide => Adenosyl cobyrinate a,c diamide. 2 ATP + 2 Cob(II)yrinate a,c diamide + [Reduced NADPH---hemoprotein reductase] <=> 2 Triphosphate + 2 Adenosyl cobyrinate a,c diamide + [Oxidized NADPH---hemoprotein reductase] (R12184, EC 2.5.1.17). Catalysed by cob(I)alamin adenosyltransferase: yvqK (CulFRC11_1776); cob(I)alamin adenosyltransferase: cobO (CulFRC11_1373).
Step 2: Adenosyl cobyrinate a,c diamide => Adenosyl cobyrinate hexaamide. Adenosyl cobyrinate a,c diamide + 4 L-Glutamine + 4 ATP + 4 H2O <=> Adenosyl cobyrinate hexaamide + 4 L-Glutamate + 4 Orthophosphate + 4 ADP (R05225, EC 6.3.5.10). Catalysed by adenosylcobyric acid synthase: cobQ2 (CulFRC11_1381).
Step 3: Adenosyl cobyrinate hexaamide => Adenosyl cobinamide. ATP + Adenosyl cobyrinate hexaamide + (R)-1-Aminopropan-2-ol <=> ADP + Orthophosphate + Adenosyl cobinamide (R07302, EC 6.3.1.10). Catalysed by adenosylcobinamide-phosphate synthase: cobD (CulFRC11_1570).
Step 4: Adenosyl cobinamide => Adenosyl cobinamide phosphate. Adenosyl cobinamide + ATP <=> Adenosyl cobinamide phosphate + ADP (R05221, EC 2.7.1.156). Catalysed by adenosylcobinamide kinase / adenosylcobinamide-phosphate guanylyltransferase: cobU (CulFRC11_1522). Alternatively: Adenosyl cobinamide + GTP <=> Adenosyl cobinamide phosphate + GDP (R06558, EC 2.7.1.156). Catalysed by adenosylcobinamide kinase / adenosylcobinamide-phosphate guanylyltransferase: cobU.
- Alternative to steps 3-4: Adenosyl cobyrinate hexaamide => Adenosyl cobinamide phosphate. Adenosyl cobyrinate hexaamide + D-1-Aminopropan-2-ol O-phosphate + ATP <=> Adenosyl cobinamide phosphate + ADP + Orthophosphate (R06529, EC 6.3.1.10). Catalysed by adenosylcobinamide-phosphate synthase: cobD.
Step 5: Adenosyl cobinamide phosphate => Adenosine-GDP-cobinamide. Adenosyl cobinamide phosphate + GTP <=> Adenosine-GDP-cobinamide + Diphosphate (R05222, EC 2.7.7.62). Catalysed by adenosylcobinamide kinase / adenosylcobinamide-phosphate guanylyltransferase: cobU.
Step 6: New starting compound: Dimethylbenzimidazole => N1-(5-Phospho-alpha-D-ribosyl)-5,6-dimethylbenzimidazole. Nicotinate D-ribonucleotide + Dimethylbenzimidazole <=> Nicotinate + N1-(5-Phospho-alpha-D-ribosyl)-5,6-dimethylbenzimidazole + H+ (R04148, EC 2.4.2.21). Catalysed by nicotinate-nucleotide--dimethylbenzimidazole phosphoribosyltransferase: cobT (CulFRC11_1523).
Step 7: N1-(5-Phospho-alpha-D-ribosyl)-5,6-dimethylbenzimidazole => alpha-Ribazole. N1-(5-Phospho-alpha-D-ribosyl)-5,6-dimethylbenzimidazole + H2O <=> alpha-Ribazole + Orthophosphate (R04594, EC 3.1.3.73). Catalysed by ribonuclease H / adenosylcobalamin/alpha-ribazole phosphatase: CulFRC11_1563.
Step 8: Adenosine-GDP-cobinamide + alpha-Ribazole => Cobamide coenzyme. Cobamide coenzyme + GMP <=> Adenosine-GDP-cobinamide + alpha-Ribazole (R05223, EC 2.7.8.26). Catalysed by adenosylcobinamide-GDP ribazoletransferase: cobS (CulFRC11_1524).

[Reaction sequence 2]
Step 1: L-Glutamyl-tRNA(Glu) => (S)-4-Amino-5-oxopentanoate. L-Glutamyl-tRNA(Glu) + NADPH + H+ <=> (S)-4-Amino-5-oxopentanoate + tRNA(Glu) + NADP+ (R04109, EC 1.2.1.70). Catalysed by glutamyl-tRNA reductase: hemA (CulFRC11_0314).
Step 2: (S)-4-Amino-5-oxopentanoate => 5-Aminolevulinate. 5-Aminolevulinate <=> (S)-4-Amino-5-oxopentanoate (R02272, EC 5.4.3.8). Catalysed by glutamate-1-semialdehyde 2,1-aminomutase: hemL (CulFRC11_0323).
Step 3: 5-Aminolevulinate => Porphobilinogen. 2 5-Aminolevulinate <=> Porphobilinogen + 2 H2O (R00036, EC 4.2.1.24). Catalysed by porphobilinogen synthase: hemB (CulFRC11_0317).
Step 4: Porphobilinogen => Hydroxymethylbilane. 4 Porphobilinogen + H2O <=> Hydroxymethylbilane + 4 Ammonia (R00084, EC 2.5.1.61). Catalysed by hydroxymethylbilane synthase: hemC (CulFRC11_0315).
Step 5: Hydroxymethylbilane => Uroporphyrinogen III. Hydroxymethylbilane <=> Uroporphyrinogen III + H2O (R03165, EC 4.2.1.75). Catalysed by uroporphyrinogen III methyltransferase / synthase: hemD (CulFRC11_0316).
Step 6: Uroporphyrinogen III => Coproporphyrinogen III. Uroporphyrinogen III <=> Coproporphyrinogen III + 4 CO2 (R03197, EC 4.1.1.37). Catalysed by uroporphyrinogen decarboxylase: hemE (CulFRC11_0320).
Step 7: Coproporphyrinogen III => Coproporphyrin III. Coproporphyrinogen III + 3 Oxygen <=> Coproporphyrin III + 3 Hydrogen peroxide (R04178, EC 1.3.3.15). Catalysed by protoporphyrinogen/coproporphyrinogen III oxidase: hemY (CulFRC11_0321).
Step 8: Coproporphyrin III => Fe-coproporphyrin III. Fe-coproporphyrin III + 2 H+ <=> Coproporphyrin III + Fe2+ (R11329, EC 4.99.1.9). Catalysed by protoporphyrin/coproporphyrin ferrochelatase: hemH (CulFRC11_1157).
Step 9: Fe-coproporphyrin III => Heme. Fe-coproporphyrin III + 2 Hydrogen peroxide <=> Heme + 2 CO2 + 4 H2O (R11522, EC 1.3.98.5). Catalysed by hydrogen peroxide-dependent heme synthase: CulFRC11_1280.

[Reaction sequence 3]
Step 1: Uroporphyrinogen III => Precorrin 2. 2 S-Adenosyl-L-methionine + Uroporphyrinogen III <=> 2 S-Adenosyl-L-homocysteine + Precorrin 2 (R03194, EC 2.1.1.107). Catalysed by uroporphyrin-III C-methyltransferase: cobA (CulFRC11_1368); uroporphyrinogen III methyltransferase / synthase: hemD.
Step 2: Precorrin 2 => Precorrin 3A. S-Adenosyl-L-methionine + Precorrin 2 <=> S-Adenosyl-L-homocysteine + Precorrin 3A + H+ (R03948, EC 2.1.1.130). Catalysed by precorrin-2 C20-methyltransferase / precorrin-3B C17-methyltransferase: cobJ (CulFRC11_1105).
Step 3: Precorrin 3A => Precorrin 3B. Precorrin 3A + Oxygen + NADH + H+ <=> Precorrin 3B + NAD+ + H2O (R05217, EC 1.14.13.83). Catalysed by precorrin-3B synthase: cobG (CulFRC11_1103).
Step 4: Precorrin 3B => Precorrin 4. S-Adenosyl-L-methionine + Precorrin 3B <=> S-Adenosyl-L-homocysteine + Precorrin 4 (R05180, EC 2.1.1.131). Catalysed by precorrin-2 C20-methyltransferase / precorrin-3B C17-methyltransferase: cobJ.
Step 5: Precorrin 4 => Precorrin 5. S-Adenosyl-L-methionine + Precorrin 4 <=> S-Adenosyl-L-homocysteine + Precorrin 5 (R05181, EC 2.1.1.133). Catalysed by precorrin-4/cobalt-precorrin-4 C11-methyltransferase: cobM (CulFRC11_1108).
Step 6: Precorrin 5 => Precorrin 6X. Precorrin 6X + Acetate + S-Adenosyl-L-homocysteine <=> Precorrin 5 + S-Adenosyl-L-methionine + H2O (R05219, EC 2.1.1.152). Catalysed by precorrin-6A synthase: cobF (CulFRC11_0678).
Step 7: Precorrin 6X => Precorrin 6Y. Precorrin 6Y + NADP+ <=> Precorrin 6X + NADPH + H+ (R05150, EC 1.3.1.54). Catalysed by precorrin-6A/cobalt-precorrin-6A reductase: cobK (CulFRC11_1107).
Step 8: Precorrin 6Y => Precorrin 8X. 2 S-Adenosyl-L-methionine + Precorrin 6Y <=> 2 S-Adenosyl-L-homocysteine + Precorrin 8X + CO2 (R05149, EC 2.1.1.132). Catalysed by precorrin-6B C5,15-methyltransferase / cobalt-precorrin-6B C5,C15-methyltransferase: cobL (CulFRC11_1109).
Step 9: Precorrin 8X <=> Hydrogenobyrinate (R05177, EC 5.4.99.61). Catalysed by precorrin-8X/cobalt-precorrin-8 methylmutase: cobH (CulFRC11_1104).
Step 10: Hydrogenobyrinate => Hydrogenobyrinate a,c diamide. Hydrogenobyrinate + 2 L-Glutamine + 2 ATP + 2 H2O <=> Hydrogenobyrinate a,c diamide + 2 Orthophosphate + 2 L-Glutamate + 2 ADP (R05224, EC 6.3.5.9). Catalysed by cobyrinic acid a,c-diamide synthase: cobB (CulFRC11_1372).
Step 11: Hydrogenobyrinate a,c diamide => Cob(II)yrinate a,c diamide. Hydrogenobyrinate a,c diamide + Cobalt ion + ATP + H2O <=> Cob(II)yrinate a,c diamide + Orthophosphate + ADP + H+ (R05227, EC 6.6.1.2). Catalysed by cobaltochelatase CobN: cobN (CulFRC11_1102).

[Reaction sequence 4 (genes listed for only part of it)]
Step 1: L-Glutamate => L-Glutamyl-tRNA(Glu). tRNA(Glu) + L-Glutamate + ATP <=> L-Glutamyl-tRNA(Glu) + Diphosphate + AMP (R05578, EC 6.1.1.17). Catalysed by glutamyl-tRNA synthetase: gluQ (CulFRC11_0187), gltX (CulFRC11_0962).
Step 2: L-Glutamyl-tRNA(Glu) => (S)-4-Amino-5-oxopentanoate. Reaction R04109 (hemA), as in step 1 of reaction sequence 2.
Step 3: (S)-4-Amino-5-oxopentanoate => 5-Aminolevulinate. Reaction R02272 (hemL), as in step 2 of reaction sequence 2.
Step 4: 5-Aminolevulinate => Porphobilinogen. Reaction R00036 (hemB), as in step 3 of reaction sequence 2.
Step 5: Porphobilinogen => Hydroxymethylbilane. Reaction R00084 (hemC), as in step 4 of reaction sequence 2.
Step 6: Hydroxymethylbilane => Uroporphyrinogen III. Reaction R03165 (hemD), as in step 5 of reaction sequence 2.
Step 7: Uroporphyrinogen III => Coproporphyrinogen III. Reaction R03197 (hemE), as in step 6 of reaction sequence 2.
Step 8: Coproporphyrinogen III => Protoporphyrinogen IX. Reaction R03220 or R06895. No gene is listed for this step.
Step 9: Protoporphyrinogen IX => Protoporphyrin. Protoporphyrinogen IX + 3 Oxygen <=> Protoporphyrin + 3 Hydrogen peroxide (R03222, EC 1.3.3.4). Catalysed by protoporphyrinogen/coproporphyrinogen III oxidase: hemY.
Step 10: Protoporphyrin => Heme. Protoporphyrin + Fe2+ <=> Heme + 2 H+ (R00310, EC 4.98.1.1). Catalysed by protoporphyrin/coproporphyrin ferrochelatase: hemH.

[Further reactions]
- Cobalt-sirohydrochlorin => Cobalt-factor III. Cobalt-sirohydrochlorin + S-Adenosyl-L-methionine <=> Cobalt-factor III + S-Adenosyl-L-homocysteine (R05808, EC 2.1.1.151). Catalysed by precorrin-2 C20-methyltransferase / precorrin-3B C17-methyltransferase: cobJ.
- Cobalt-precorrin 4 => Cobalt-precorrin 5A. Cobalt-precorrin 4 + S-Adenosyl-L-methionine <=> Cobalt-precorrin 5A + S-Adenosyl-L-homocysteine (R05810, EC 2.1.1.271). Catalysed by precorrin-4/cobalt-precorrin-4 C11-methyltransferase: cobM.
- Cobalt-precorrin 6 => Cobalt-dihydro-precorrin 6. Cobalt-precorrin 6 + NADH + H+ <=> Cobalt-dihydro-precorrin 6 + NAD+ (R05812, EC 1.3.1.106). Catalysed by precorrin-6A/cobalt-precorrin-6A reductase: cobK.
- Cobalt-dihydro-precorrin 6 => Cobalt-precorrin 7. Cobalt-dihydro-precorrin 6 + S-Adenosyl-L-methionine <=> Cobalt-precorrin 7 + S-Adenosyl-L-homocysteine + CO2 (R07774, EC 2.1.1.196). Catalysed by precorrin-6B C5,15-methyltransferase / cobalt-precorrin-6B C5,C15-methyltransferase: cobL.
- Cobalt-precorrin 7 => Cobalt-precorrin 8. Cobalt-precorrin 7 + S-Adenosyl-L-methionine <=> Cobalt-precorrin 8 + S-Adenosyl-L-homocysteine (R07775, EC 2.1.1.289). Catalysed by precorrin-6B C5,15-methyltransferase / cobalt-precorrin-6B C5,C15-methyltransferase: cobL.
- Cobalt-precorrin 8 <=> Cobyrinate (R05814, EC 5.4.99.60). Catalysed by precorrin-8X/cobalt-precorrin-8 methylmutase: cobH.
- Cobyrinate => Cob(II)yrinate a,c diamide. Cobyrinate + 2 L-Glutamine + 2 ATP + 2 H2O <=> Cob(II)yrinate a,c diamide + 2 L-Glutamate + 2 ADP + 2 Orthophosphate (R05815, EC 6.3.5.11). Catalysed by cobyrinic acid a,c-diamide synthase: cobB.
- Fe-coproporphyrin III => Heme. Fe-coproporphyrin III + 2 S-Adenosyl-L-methionine <=> Heme + 2 CO2 + 2 5'-Deoxyadenosine + 2 L-Methionine (R12002, EC 1.3.98.6). Catalysed by AdoMet-dependent heme synthase: pqqE (CulFRC11_1012).
- Cob(I)yrinate a,c diamide => Adenosyl cobyrinate a,c diamide. Cob(I)yrinate a,c diamide + ATP <=> Adenosyl cobyrinate a,c diamide + Triphosphate (R05220, EC 2.5.1.17). Catalysed by cob(I)alamin adenosyltransferase: yvqK; cob(I)alamin adenosyltransferase: cobO.
- Uroporphyrinogen I => Coproporphyrinogen I. Uroporphyrinogen I <=> Coproporphyrinogen I + 4 CO2 (R04972, EC 4.1.1.37). Catalysed by uroporphyrinogen decarboxylase: hemE.
- Protoporphyrin => Magnesium protoporphyrin. ATP + Protoporphyrin + Magnesium cation + H2O <=> ADP + Orthophosphate + Magnesium protoporphyrin + 2 H+ (R03877, EC 6.6.1.1). Catalysed by magnesium chelatase subunit I: CulFRC11_1375.
- Heme => Heme O. Heme + H2O + trans,trans-Farnesyl diphosphate <=> Heme O + Diphosphate (R07411, EC 2.5.1.141). Catalysed by heme o synthase: ctaB (CulFRC11_1180).
- Heme O => Heme A. Heme O + H2O + 2 Acceptor <=> Heme A + 2 Reduced acceptor (R07412, EC 1.17.99.9). Catalysed by heme a synthase: ctaA (CulFRC11_1179).
- Heme => Biliverdin + Fe2+. Heme + 6 Reduced ferredoxin + 3 Oxygen + 6 H+ <=> Biliverdin + Fe2+ + CO + 6 Oxidized ferredoxin + 3 H2O (R11579, EC 1.14.15.20). Catalysed by heme oxygenase (biliverdin-producing, ferredoxin): humO (CulFRC11_1555).
- Cob(I)alamin => Cobamide coenzyme. ATP + Cob(I)alamin <=> Triphosphate + Cobamide coenzyme (R01492, EC 2.5.1.17). Catalysed by cob(I)alamin adenosyltransferase: yvqK; cob(I)alamin adenosyltransferase: cobO.
- Cobinamide => Adenosyl cobinamide. ATP + Cobinamide <=> Triphosphate + Adenosyl cobinamide (R07268, EC 2.5.1.17). Catalysed by cob(I)alamin adenosyltransferase: yvqK; cob(I)alamin adenosyltransferase: cobO.

[Compounds on the reference map, across all species]
L-Glutamate; Heme; Glycine; L-Threonine; Cobamide coenzyme; 5-Aminolevulinate; Bilirubin; Biliverdin; Cytochrome c; Cob(II)alamin; Siroheme; Cob(I)alamin; Porphobilinogen; Aquacob(III)alamin; Hydroxymethylbilane; Uroporphyrinogen III; Protoporphyrinogen IX; Hemoglobin; Chlorophyllide; Protoporphyrin; Precorrin 2; Uroporphyrin III; 4,5-Dioxopentanoate; Cyanocobalamin; Protochlorophyllide; L-Glutamyl-tRNA(Glu); Transferrin[Fe(II)]2; Dimethylbenzimidazole; Transferrin[Fe(III)]2; (R)-1-Aminopropan-2-ol; Coproporphyrinogen III; Aminoimidazole ribotide; Magnesium protoporphyrin; (S)-4-Amino-5-oxopentanoate; D-1-Aminopropan-2-ol O-phosphate; Magnesium protoporphyrin monomethyl ester; N1-(5-Phospho-alpha-D-ribosyl)-5,6-dimethylbenzimidazole; Chlorophyll a; Chlorophyll b; Uroporphyrinogen I; Uroporphyrin I; Coproporphyrinogen I; Coproporphyrin I; Coproporphyrin III; Precorrin 3A; Cobyrinate; Cobinamide; alpha-Ribazole; Coenzyme F430; Sirohydrochlorin; Apoferritin; Apotransferrin; Oxyhemoglobin; Myoglobin; Cytochrome a; Catalase; Peroxidase; (3Z)-Phycocyanobilin; Bilirubin beta-diglucuronide; L-Urobilinogen; I-Urobilinogen; D-Urobilinogen; L-Urobilin; Urobilin; D-Urobilin; Pheophytin a; Bacteriopheophytin; (3Z)-Phycoerythrobilin; (3Z)-Phytochromobilin; Precorrin 6Y; Precorrin 6X; Hydrogenobyrinate; Precorrin 3B; Precorrin 4; Precorrin 8X; Precorrin 5; Hydrogenobyrinate a,c diamide; Cob(II)yrinate a,c diamide; Cob(I)yrinate a,c diamide; Adenosyl cobyrinate a,c diamide; Adenosyl cobyrinate hexaamide; Adenosyl cobinamide; Adenosyl cobinamide phosphate; Adenosine-GDP-cobinamide; Bacteriochlorophyll a; Bacteriochlorophyll b; Cobalt-sirohydrochlorin; Cobalt-precorrin 4; Cobalt-precorrin 6; Cobalt-dihydro-precorrin 6; Cobalt-precorrin 8; 15,16-Dihydrobiliverdin; 13(1)-Hydroxy-magnesium-protoporphyrin IX 13-monomethyl ester; 13(1)-Oxo-magnesium-protoporphyrin IX 13-monomethyl ester; Divinylprotochlorophyllide; Divinyl chlorophyllide a; Divinylchlorophyll a; Zn-Bacteriochlorophyll a; L-Threonine O-3-phosphate; Fe2+; Fe3+; Heme A; Heme O; Cobalt-precorrin 5A; Cobalt-precorrin 5B; Cobalt-precorrin 7; 7(1)-Hydroxychlorophyllide a; Chlorophyllide b; Cobalt-factor III; Pheophorbide a; Red chlorophyll catabolite; Pyropheophorbide a; Primary fluorescent chlorophyll catabolite; 7(1)-Hydroxychlorophyll a; 3-Vinylbacteriochlorophyllide a; 3-Hydroxyethylbacteriochlorophyllide a; 3-Hydroxyethylchlorophyllide a; Bacteriochlorophyllide a; Bacteriochlorophyllide b; 8-Ethyl-12-methyl-3-vinylbacteriochlorophyllide d; Bacteriochlorophyllide d; Bacteriochlorophyllide c; Bacteriochlorophyll d; Bacteriochlorophyll c; Ferritin; 5-Oxo-delta-bilirubin; Geranylgeranyl bacteriochlorophyllide a; Fe-coproporphyrin III; 8,12-Diethyl-3-vinylbacteriochlorophyllide d; 12-Ethyl-8-propyl-3-vinylbacteriochlorophyllide d; 12-Ethyl-8-isobutyl-3-vinylbacteriochlorophyllide d; 8-Ethyl-12-methylbacteriochlorophyllide d; 8,12-Diethylbacteriochlorophyllide d; 12-Ethyl-8-propylbacteriochlorophyllide d; 12-Ethyl-8-isobutylbacteriochlorophyllide d; Geranylgeranyl bacteriochlorophyllide b; Nickel-sirohydrochlorin; Nickel-sirohydrochlorin a,c-diamide; 15,17(3)-Seco-F430-17(3)-acid; Bacteriochlorophyllide e; Biliverdin-IX-delta; Biliverdin-IX-beta; 5-Hydroxybenzimidazole; 12,18-Didecarboxysiroheme; Dihydro-heme d1; Heme d1; 5-Methoxybenzimidazole; 5-Methoxy-6-methylbenzimidazole

This pathway is Porphyrin metabolism - Corynebacterium ramonii FRC0011.
KEGG pathway cus00860
Class: Metabolism > Metabolism of cofactors and vitamins

Porphyrins are a group of chemical compounds with the backbone ring structure consisting of four linked pyrrole units. Metal complexes of porphyrins, as well as those of corrinoids with the one-carbon shorter ring structure, play important biological roles. They include iron-containing heme, magnesium-containing chlorophyll, nickel-containing coenzyme F430 and cobalt-containing cobamide (such as vitamin B12 coenzyme) as shown in this map.

[Modules complete in this genome]
- Cobalamin biosynthesis, cobyrinate a,c-diamide => cobalamin (M00122)
- Heme biosynthesis, bacteria, glutamyl-tRNA => coproporphyrin III => heme (M00926)

[Related pathways]
- Purine metabolism; Alanine, aspartate and glutamate metabolism; Glycine, serine and threonine metabolism; Riboflavin metabolism
